Heme O biosynthesis in Polynucleobacter arcticus

Class: Porphyrin-containing compound metabolism. Proteins placed by automatic annotation (unreviewed entries).

Sub-pathway: heme O from protoheme
Step 1 of 1: heme o synthase (EC 2.5.1.141). Genes: ctaB (DN92_09845, A0A6M9PGT7)
  heme b + (2E,6E)-farnesyl diphosphate + H2O = Fe(II)-heme o + diphosphate [RHEA:28070]
